1-deoxy-D-xylulose 5-phosphate biosynthesis in Tenebrionibacter intestinalis

Class: Metabolic intermediate biosynthesis. Proteins placed by automatic annotation (unreviewed entries).

Sub-pathway: 1-deoxy-D-xylulose 5-phosphate from D-glyceraldehyde 3-phosphate and pyruvate
Step 1 of 1: 1-deoxy-D-xylulose-5-phosphate synthase (EC 2.2.1.7). Genes: dxs (JJB97_04405, A0A8K0XW15)
  D-glyceraldehyde 3-phosphate + pyruvate + H(+) = 1-deoxy-D-xylulose 5-phosphate + CO2 [RHEA:12605]
